# RIG-I-like receptor signaling pathway - Merops nubicus (carmine bee-eater)
KEGG pathway mnb04622
Organism: Merops nubicus (carmine bee-eater) (Eukaryotes > Animals > Birds > other Telluraves)
Derived from the reference map by orthology, which does not show that the pathway is active here.
Class: Organismal Systems > Immune system

[Interactions and regulation (reference wiring, genes placed by orthology)]
103774788 [TRIM25] activates RIGI by ubiquitination.
103771679 [CYLD] inhibits RIGI.
ATG5 binds RIGI.
SIKE1 inhibits IKBKE.
103775426 [DDX3X] binds TBK1.
103776625 [ADAR] inhibits RNA.
TRADD binds TRAF3, 103779080 [TANK] and the complex of FADD + RIPK1.
TRAF3 binds 103779080 [TANK].
TRAF2 activates MAP3K7.
MAP3K7 indirectly activates NFKB1 and MAPK13 group (MAPK13, MAPK11, MAPK12, MAPK14).
NFKB1 induces expression of 103774794 [IFNA], 103781025 [IFNB], 103774724 [IL8]/103774725 [IL8]/103774726 [IL8] and IL12A/IL12B.
FADD activates the complex of CASP8 + CASP10.
The complex of CASP8 + CASP10 indirectly activates the complex of CHUK + IKBKB.
IKBKB phosphorylates NFKBIA.
NFKBIA dissociates from NFKB1.
TRAF6 activates MAP3K1.
MAP3K1 indirectly activates NFKB1, MAPK8/MAPK9/103775121 [JNK] and MAPK13 group.

[Genes]
RIGI (103773506): probable ATP-dependent RNA helicase DDX58 [K12646; EC 5.6.2.6]
IFIH1 (103776330): interferon-induced helicase C domain-containing protein 1 [K12647; EC 5.6.2.6]
103770876: NFX1-type zinc finger-containing protein 1-like [K27391]
TRAF3 (103776314): TNF receptor-associated factor 3 isoform X1 [K03174]
103779080: TRAF family member-associated NF-kappa-B activator-like [K12650]
AZI2 (103779607): 5-azacytidine-induced protein 2 [K12651]
TBK1 (103779532): serine/threonine-protein kinase TBK1 [K05410; EC 2.7.11.10]
IKBKE (103774946): inhibitor of nuclear factor kappa-B kinase subunit epsilon [K07211; EC 2.7.11.10]
103774794: interferon omega-1-like [K05414]
103781025: LOW QUALITY PROTEIN: interferon-like [K05415]
TRADD (103781003): tumor necrosis factor receptor type 1-associated DEATH domain protein [K03171]
FADD (103776578): FAS-associated death domain protein [K02373]
RIPK1 (103770475): receptor-interacting serine/threonine-protein kinase 1 [K02861; EC 2.7.11.1]
CASP8 (103772020): caspase-8 [K04398; EC 3.4.22.61]
CASP10 (103775951): caspase-10 [K04400; EC 3.4.22.63]
CHUK (103769846): inhibitor of nuclear factor kappa-B kinase subunit alpha [K04467; EC 2.7.11.10]
IKBKB (103775251): inhibitor of nuclear factor kappa-B kinase subunit beta [K07209; EC 2.7.11.10]
NFKBIA (103781159): NF-kappa-B inhibitor alpha [K04734]
NFKB1 (103773517): nuclear factor NF-kappa-B p105 subunit [K02580]
TRAF2 (103772482): LOW QUALITY PROTEIN: TNF receptor-associated factor 2 [K03173; EC 2.3.2.27]
MAP3K7 (103779398): mitogen-activated protein kinase kinase kinase 7 isoform X1 [K04427; EC 2.7.11.25]
TRAF6 (103776764): TNF receptor-associated factor 6 [K03175; EC 2.3.2.27]
MAP3K1 (103781380): mitogen-activated protein kinase kinase kinase 1 [K04416; EC 2.7.11.25]
MAPK8 (103772180): mitogen-activated protein kinase 8 isoform X1 [K04440; EC 2.7.11.24]
103775121: mitogen-activated protein kinase 10 [K04440; EC 2.7.11.24]
MAPK9 (103779642): LOW QUALITY PROTEIN: mitogen-activated protein kinase 9 [K04440; EC 2.7.11.24]
MAPK13 (103770767): mitogen-activated protein kinase 13 isoform X1 [K04441; EC 2.7.11.24]
MAPK11 (103773410): mitogen-activated protein kinase 11 [K04441; EC 2.7.11.24]
MAPK12 (103773811): mitogen-activated protein kinase 12 [K04441; EC 2.7.11.24]
MAPK14 (103780956): mitogen-activated protein kinase 14 [K04441; EC 2.7.11.24]
103774724: interleukin-8 [K10030]
103774725: interleukin-8-like [K10030]
103774726: interleukin-8-like [K10030]
IL12A (103777763): interleukin-12 subunit alpha [K05406]
IL12B (103769572): interleukin-12 subunit beta [K05425]
103776625: LOW QUALITY PROTEIN: double-stranded RNA-specific adenosine deaminase-like [K12968; EC 3.5.4.37]
103774788: E3 ubiquitin/ISG15 ligase TRIM25-like [K10652; EC 2.3.2.27]
103771679: LOW QUALITY PROTEIN: ubiquitin carboxyl-terminal hydrolase CYLD-like [K08601; EC 3.4.19.12]
ATG5 (103770027): autophagy protein 5 [K08339]
NLRX1 (103780267): NLR family member X1 [K12653]
STING1 (103776319): stimulator of interferon genes protein [K12654]
SIKE1 (103779044): suppressor of IKBKE 1 [K12656]
103775426: ATP-dependent RNA helicase DDX3X isoform X1 [K11594; EC 5.6.2.7]
